GMP biosynthesis in Caenorhabditis tropicalis

Class: Purine metabolism. Proteins placed by automatic annotation (unreviewed entries).

Other members. Genes: A0A1I7THS9
